MapMan bin: Cytoskeleton > actin and tubulin folding > CCT chaperonin folding complex > CCT2 beta subunit
Species: Chondrus crispus
Database: MapMan bin assignment (Mercator4 X4, Ensembl Plants 39)
Identifier: 20.3.1.2
Parent bin: Cytoskeleton > actin and tubulin folding > CCT chaperonin folding complex

Genes assigned to this bin (1):
- CHC_T00003679001 (hypothetical protein)
